L-isoleucine biosynthesis in Bifidobacterium callitrichidarum

Class: Amino-acid biosynthesis. Proteins placed by automatic annotation (unreviewed entries).

Sub-pathway: 2-oxobutanoate from L-threonine
Step 1 of 1: threonine ammonia-lyase (EC 4.3.1.19). Genes: DF196_12825 (A0A2U2MYR5)
  L-threonine = 2-oxobutanoate + NH4(+) [RHEA:22108]

Sub-pathway: L-isoleucine from 2-oxobutanoate
Step 1 of 4: acetolactate synthase (EC 2.2.1.6). Genes: DF196_09635 (A0A2U2N4D5), DF196_09630 (A0A2U2N4R9)
  2 pyruvate + H(+) = (2S)-2-acetolactate + CO2 [RHEA:25249]
Step 2 of 4: ketol-acid reductoisomerase (NADP(+)) (EC 1.1.1.86); ketol-acid reductoisomerase [NAD(P)(+)] (EC 1.1.1.383). Genes: ilvC (DF196_00680, A0A2U2ND81), ilvC (DF196_00675, A0A2U2NDL2)
  (2R)-2,3-dihydroxy-3-methylbutanoate + NADP(+) = (2S)-2-acetolactate + NADPH + H(+) [RHEA:22068]
  (2R,3R)-2,3-dihydroxy-3-methylpentanoate + NADP(+) = (S)-2-ethyl-2-hydroxy-3-oxobutanoate + NADPH + H(+) [RHEA:13493]
Step 3 of 4: dihydroxy-acid dehydratase (EC 4.2.1.9). Genes: ilvD (DF196_03935, A0A2U2NBG1)
  (2R)-2,3-dihydroxy-3-methylbutanoate = 3-methyl-2-oxobutanoate + H2O [RHEA:24809]
  (2R,3R)-2,3-dihydroxy-3-methylpentanoate = (S)-3-methyl-2-oxopentanoate + H2O [RHEA:27694]
Step 4 of 4: branched-chain-amino-acid transaminase (EC 2.6.1.42). Genes: DF196_03365 (A0A2U2NBF0)
  L-leucine + 2-oxoglutarate = 4-methyl-2-oxopentanoate + L-glutamate [RHEA:18321]
  L-valine + 2-oxoglutarate = 3-methyl-2-oxobutanoate + L-glutamate [RHEA:24813]
  L-isoleucine + 2-oxoglutarate = (S)-3-methyl-2-oxopentanoate + L-glutamate [RHEA:24801]
